Chlorophyll biosynthesis in Miscanthus lutarioriparius

Class: Porphyrin-containing compound metabolism. Proteins placed by automatic annotation (unreviewed entries).

Member: protochlorophyllide reductase (EC 1.3.1.33). Genes: NCGR_LOCUS3255 (A0A811M9Q6), NCGR_LOCUS8776 (A0A811MVI8), NCGR_LOCUS42503 (A0A811QE51), NCGR_LOCUS42491 (A0A811QSR3), NCGR_LOCUS45109 (A0A811QZ54)
  chlorophyllide a + NADP(+) = protochlorophyllide a + NADPH + H(+) [RHEA:11132]
Member: magnesium chelatase (EC 6.6.1.1). Genes: NCGR_LOCUS4844 (A0A811MJI1), NCGR_LOCUS10409 (A0A811N438), NCGR_LOCUS51594 (A0A811REM0), NCGR_LOCUS53730 (A0A811RKT3)
  protoporphyrin IX + Mg(2+) + ATP + H2O = Mg-protoporphyrin IX + ADP + phosphate + 3 H(+) [RHEA:13961]
Member: glutamate-1-semialdehyde 2,1-aminomutase (EC 5.4.3.8). Genes: NCGR_LOCUS55014 (A0A811RML1), NCGR_LOCUS57496 (A0A811RX49), NCGR_LOCUS66812 (A0A811SN09)
  (S)-4-amino-5-oxopentanoate = 5-aminolevulinate [RHEA:14265]
Member: magnesium-protoporphyrin IX monomethyl ester (oxidative) cyclase (EC 1.14.13.81). Genes: NCGR_LOCUS21759 (A0A811NVY9), NCGR_LOCUS25970 (A0A811P244)
  Mg-protoporphyrin IX 13-monomethyl ester + 3 NADPH + 3 O2 + 2 H(+) = 3,8-divinyl protochlorophyllide a + 3 NADP(+) + 5 H2O [RHEA:33235]
Member: 3,8-divinyl protochlorophyllide a 8-vinyl-reductase (NADPH) (EC 1.3.1.75). Genes: NCGR_LOCUS1779 (A0A811MEF2), NCGR_LOCUS7175 (A0A811MR94)
  protochlorophyllide a + NADP(+) = 3,8-divinyl protochlorophyllide a + NADPH + H(+) [RHEA:48884]
Other members. Genes: NCGR_LOCUS11700 (A0A811N933), NCGR_LOCUS15982 (A0A811NGE5), NCGR_LOCUS55413 (A0A811RR85), NCGR_LOCUS57912 (A0A811RY93)
